# Carbon fixation pathways in prokaryotes - Methanosarcina vacuolata
KEGG pathway mvc00720
Organism: Methanosarcina vacuolata (Prokaryotes > Archaea > Methanobacteriota > Methanosarcina)
Derived from the reference map by orthology, which does not show that the pathway is active here.
Class: Metabolism > Energy metabolism

[Phosphate acetyltransferase-acetate kinase pathway, acetyl-CoA => acetate (module M00579, complete in this genome)]
(1) Acetyl-CoA <=> Acetyl phosphate. Acetyl-CoA + Orthophosphate <=> CoA + Acetyl phosphate (R00230, EC 2.3.1.8). Catalysed by phosphate acetyltransferase: MSVAZ_2626.
(2) Acetyl phosphate <=> Acetate. ATP + Acetate <=> ADP + Acetyl phosphate (R00315, EC 2.7.2.1). Catalysed by acetate kinase: MSVAZ_2627.

[Reductive citrate cycle (Arnon-Buchanan cycle) (module M00173, partly present)]
(1) Acetyl-CoA => Pyruvate. 2 Reduced ferredoxin + Acetyl-CoA + CO2 + 2 H+ <=> 2 Oxidized ferredoxin + Pyruvate + CoA (R01196, EC 1.2.7.1, 1.2.7.11). Catalysed by pyruvate ferredoxin oxidoreductase alpha subunit: MSVAZ_0082; pyruvate ferredoxin oxidoreductase beta subunit: MSVAZ_0083, MSVAZ_2092; pyruvate ferredoxin oxidoreductase delta subunit: MSVAZ_0081; pyruvate ferredoxin oxidoreductase gamma subunit: MSVAZ_0080; 2-oxoglutarate/2-oxoacid ferredoxin oxidoreductase subunit alpha: MSVAZ_1603; 2-oxoglutarate/2-oxoacid ferredoxin oxidoreductase subunit beta: MSVAZ_1602.
(2) Pyruvate => Phosphoenolpyruvate. ATP + Pyruvate + H2O <=> AMP + Phosphoenolpyruvate + Orthophosphate (R00199, EC 2.7.9.2). Catalysed by pyruvate, water dikinase: MSVAZ_2362. Alternatively: ATP + Pyruvate + Orthophosphate <=> AMP + Phosphoenolpyruvate + Diphosphate (R00206, EC 2.7.9.1). Catalysed by pyruvate, orthophosphate dikinase: MSVAZ_0522.
(3) Phosphoenolpyruvate => Oxaloacetate. Orthophosphate + Oxaloacetate <=> H2O + Phosphoenolpyruvate + CO2 (R00345, EC 4.1.1.31). Catalysed by phosphoenolpyruvate carboxylase: MSVAZ_1439.
- Alternative to steps 2-3: Pyruvate => Oxaloacetate. ATP + Pyruvate + HCO3- <=> ADP + Orthophosphate + Oxaloacetate (R00344, EC 6.4.1.1). Catalysed by pyruvate carboxylase subunit A: MSVAZ_2760; pyruvate carboxylase subunit B: MSVAZ_2759.
(4) Oxaloacetate => (S)-Malate. (S)-Malate + NAD+ <=> Oxaloacetate + NADH + H+ (R00342, EC 1.1.1.37). Catalysed by malate dehydrogenase: MSVAZ_0435.
(5) (S)-Malate <=> Fumarate. (S)-Malate <=> Fumarate + H2O (R01082, EC 4.2.1.2). Catalysed by fumarate hydratase subunit alpha: MSVAZ_1705; fumarate hydratase subunit beta: MSVAZ_1706.
(6) Fumarate <=> Succinate. Reaction R02164 or R00402. No gene is listed for this step.
(7) Succinate => Succinyl-CoA. Reaction R00405. No gene is listed for this step.
(8) Succinyl-CoA => 2-Oxoglutarate. 2 Reduced ferredoxin + Succinyl-CoA + CO2 + 2 H+ <=> 2 Oxidized ferredoxin + 2-Oxoglutarate + CoA (R01197, EC 1.2.7.11, 1.2.7.3). Catalysed by 2-oxoglutarate/2-oxoacid ferredoxin oxidoreductase subunit alpha: MSVAZ_1603; 2-oxoglutarate/2-oxoacid ferredoxin oxidoreductase subunit beta: MSVAZ_1602.
(9) 2-Oxoglutarate => Isocitrate. Reaction R00267. No gene is listed for this step.
(10) Isocitrate => cis-Aconitate. Isocitrate <=> cis-Aconitate + H2O (R01900, EC 4.2.1.3). Catalysed by aconitate hydratase: MSVAZ_0313.
(11) cis-Aconitate => Citrate. Citrate <=> cis-Aconitate + H2O (R01325, EC 4.2.1.3). Catalysed by aconitate hydratase: MSVAZ_0313.
(12) Citrate => (3S)-Citryl-CoA. Reaction R01322. No gene is listed for this step.
(13) (3S)-Citryl-CoA => Oxaloacetate + Acetyl-CoA. Reaction R00354. No gene is listed for this step.

[Further reactions]
- Acetoacetyl-CoA => Acetyl-CoA. 2 Acetyl-CoA <=> CoA + Acetoacetyl-CoA (R00238, EC 2.3.1.9). Catalysed by acetyl-CoA C-acetyltransferase: MSVAZ_2906.
- CO2 => CO. CO + H2O + 2 Oxidized ferredoxin <=> CO2 + 2 Reduced ferredoxin + 2 H+ (R07157, EC 1.2.7.4). Catalysed by anaerobic carbon-monoxide dehydrogenase iron sulfur subunit: MSVAZ_2290; anaerobic carbon-monoxide dehydrogenase catalytic subunit: MSVAZ_2289, MSVAZ_2495.
- 10-Formyltetrahydrofolate => 5,10-Methenyltetrahydrofolate. 5,10-Methenyltetrahydrofolate + H2O <=> 10-Formyltetrahydrofolate + H+ (R01655, EC 3.5.4.9). Catalysed by methylenetetrahydrofolate dehydrogenase (NADP+) / methenyltetrahydrofolate cyclohydrolase: MSVAZ_1059.
- 5,10-Methenyltetrahydrofolate => 5,10-Methylenetetrahydrofolate. 5,10-Methylenetetrahydrofolate + NADP+ <=> 5,10-Methenyltetrahydrofolate + NADPH (R01220, EC 1.5.1.5). Catalysed by methylenetetrahydrofolate dehydrogenase (NADP+) / methenyltetrahydrofolate cyclohydrolase: MSVAZ_1059.
- 5,10-Methylenetetrahydrofolate => 5-Methyltetrahydrofolate. 5-Methyltetrahydrofolate + NAD+ <=> 5,10-Methylenetetrahydrofolate + NADH + H+ (R07168, EC 1.5.1.54). Catalysed by methylenetetrahydrofolate reductase (NADH): MSVAZ_2164.
- CO + 5-Methyltetrahydrofolate => Acetyl-CoA + Tetrahydrofolate. Tetrahydrofolate + Acetyl-CoA <=> 5-Methyltetrahydrofolate + CoA + CO (R10243, EC 2.1.1.258, 2.3.1.169). Catalysed by acetyl-CoA decarbonylase/synthase, CODH/ACS complex subunit delta: MSVAZ_0991, MSVAZ_3013; acetyl-CoA decarbonylase/synthase, CODH/ACS complex subunit gamma: MSVAZ_0990, MSVAZ_3012.
- Fumarate <=> Succinate. Fumarate + Coenzyme M + Coenzyme B <=> Succinate + Coenzyme M 7-mercaptoheptanoylthreonine-phosphate heterodisulfide (R10660, EC 1.3.4.1). Catalysed by fumarate reductase (CoM/CoB) subunit B: MSVAZ_0061.
- Acetate => Acetyl-CoA. ATP + Acetate + CoA <=> AMP + Diphosphate + Acetyl-CoA (R00235, EC 6.2.1.1). Catalysed by acetyl-CoA synthetase: MSVAZ_1285.

[Modules complete in this genome]
- Phosphate acetyltransferase-acetate kinase pathway, acetyl-CoA => acetate (M00579)
